KDO(2)-lipid A biosynthesis in Neokomagataea tanensis

Class: Glycolipid biosynthesis. Proteins placed by automatic annotation (unreviewed entries).

Other members. Genes: acpP (D5366_02190, A0A4Y6V2J9)
